5-methoxycarbonylmethyl-2-thiouridine-tRNA biosynthesis in Panicum miliaceum

Class: tRNA modification. Proteins placed by automatic annotation (unreviewed entries).

Other members. Genes: C2845_PM10G17010 (A0A3L6PDG5), C2845_PM12G21500 (A0A3L6QCS3), NCS6 (C2845_PM12G27880, A0A3L6QFI5), C2845_PM04G24150 (A0A3L6QT12), C2845_PM06G32540 (A0A3L6R8E8), NCS6 (C2845_PM11G24930, A0A3L6RQ40), C2845_PM02G46460 (A0A3L6S9N6), C2845_PM02G29580 (A0A3L6SBZ1), C2845_PM02G07790 (A0A3L6SG80), C2845_PM05G03200 (A0A3L6T322), C2845_PM01G26730 (A0A3L6TEX9), C2845_PM03G06370 (A0A3L6TF78), C2845_PM01G06560 (A0A3L6TGZ8), C2845_PM01G11520 (A0A3L6TPP4), C2845_PM01G35350 (A0A3L6TSR6)
